γ-glutamyl cycle (plant pathway)

Organism: Zea mays Oh7B
Source: MaizeGDB_E2P2_Oh7B E2P2 pathway table (computationally predicted pathway/genome database)

Identifier: PWYQT-4470
Synonyms: glutathione metabolism; GSH metabolism
Pathway class: γ-Glutamyl Cycles
Linked pathways: glutathione -> glutathione biosynthesis
Evidence in the reference record: experimental
References: PMID 16660609, 7937837, 1112810, 18768907

Summary (from the reference record of this pathway):
General background: Glutathione plays many important roles in plants. It helps maintain redox homeostasis, protects against photosynthetically-generated hydrogen peroxide, aids in the sequestration of xenobiotics and heavy metals, participates in cell cycle regulation, and contributes to the amino acid pools [PMID 18768907]. There is evidence that plants and animals share many similar enzymes involved in glutathione metabolism, however, they appear to employ these enzymes differently [PMID 18768907].

About the pathway: This pathway was identified in plants many years after the discovery of the γ-glutamyl cycle pathway. There are a few important differences that distinguish this pathway. First of all, it appears to occur within the cell and may not require the import of compounds from the extracellular space. Second, the γ-glutamyl cyclotransferase(s) in the plant pathway seem to act directly on glutathione, γ-glutamylcysteine, or other γ-glutamyl conjugates, so it does not require the activity of γ-glutamyl transpeptidases [PMID 18768907]. Glutathione is likely to be the primary target of GGC activity in Arabidopsis because γ-glutamylcysteine is present at much lower levels in cells and its concentration does not seem to strongly affect 5OP synthesis [PMID 18768907].

Many of the later steps of the pathway are conserved between the γ-glutamyl cycle variant and this pathway.

First, 5-oxoprolinase (5OPase) produces 5-oxoproline [PMID 18768907]. Similar experiments from other plants also confirm the presence of these enzymatic activities [PMID 7445678] [PMID 16660609] [PMID 11302195]. The final steps to close the cycle are carried out by glutamate-cysteine ligase and glutathione-synthase. The formation of the amide linkage between cysteine and glutamate is catalyzed by the glutamate-cysteine ligase; the reaction has been regarded as rate-limiting step in the formation of glutathione and was characterized in Arabidopsis thaliana [PMID 1112810] [PMID 7937837]. Glutathione synthetase is a physiological dimer and catalyzes the ATP-dependent conversion of L-γ-glutamylcysteine to glutathione. The enzyme has been found and characterized in Arabidopsis confirming its molecular function by recombinant expressed protein and functional complementation of glutathione synthase deficient heterologous organisms [PMID 8612643] [PMID 8914526] [PMID 15302873].

Interestingly, this pathway, and more specifically, 5OP, may be a significant contributor to glutamate pools in the leaves, flowers, and siliques (but not roots) of Arabidopsis plants [PMID 18768907].

Reactions in order:
1. glutathione => 5-oxo-L-proline + L-cysteinylglycine (RXNQT-4304)
   no enzyme is linked to this step in the database
   follows step 5
2. L-cysteinylglycine + H2O => L-cysteine + glycine (EC 3.4.13.18; RXN-6622)
   no enzyme is linked to this step in the database
3. 5-oxo-L-proline + 2 H2O + ATP => H+ + L-glutamate + phosphate + ADP (EC 3.5.2.9; 5-OXOPROLINASE-ATP-HYDROLYSING-RXN)
   enzyme: 5-oxoprolinase (ATP-hydrolyzing), encoded by Zm00038ab022030
   follows step 1, 7
4. L-glutamate + L-cysteine + ATP => γ-L-glutamyl-L-cysteine + ADP + phosphate + H+ (EC 6.3.2.2; GLUTCYSLIG-RXN)
   enzyme: glutamate--cysteine ligase, encoded by Zm00038ab240370, Zm00038ab271150, Zm00038ab363210
   follows step 2
5. glycine + γ-L-glutamyl-L-cysteine + ATP => glutathione + ADP + phosphate + H+ (EC 6.3.2.3; GLUTATHIONE-SYN-RXN)
   enzyme: glutathione synthase, encoded by Zm00038ab117880, Zm00038ab117900, Zm00038ab117930, Zm00038ab118040, Zm00038ab118050, Zm00038ab118090, Zm00038ab140650
6. glutathione => γ-L-glutamyl-L-cysteine (RXNQT-4306)
   no enzyme is linked to this step in the database
7. γ-L-glutamyl-L-cysteine => 5-oxo-L-proline (RXNQT-4305)
   no enzyme is linked to this step in the database

Genes (11): Zm00038ab022030, Zm00038ab240370, Zm00038ab271150, Zm00038ab363210, Zm00038ab117880, Zm00038ab117900, Zm00038ab117930, Zm00038ab118040, Zm00038ab118050, Zm00038ab118090, Zm00038ab140650
